MapMan bin: Amino acid metabolism > biosynthesis > serine family > cysteine > serine O-acetyltransferase (SAT)
Species: Vanilla planifolia
Database: MapMan bin assignment (PLAZA 5.0)
Identifier: 4.1.4.2.1
Parent bin: Amino acid metabolism > biosynthesis > serine family > cysteine

Genes assigned to this bin (5):
HPP92_005550, HPP92_020398, HPP92_022693, HPP92_022695, HPP92_024891
